Sulfur metabolism in Vibrio injensis
Subsystem of 1307414.3 (emmamglass/ProbioticsAndWomensHealth), a genome-scale metabolic model of Vibrio injensis. It holds 7 reactions and 13 genes.
The model file names no subsystems; reactions are grouped by the subsystem or pathway that their identifiers have in BiGG, VMH, KEGG or MetaCyc, so a group may be only a fragment of its pathway.
The model names genes by KEGG entries, such as phau:PH4a_00300. These are probably homologs, not this organism's own genes.

- Methyl sulfide + H2O + mql7 ⇌ DMSO + Menaquinol in the cytosol. dimethyl sulfide:menaquinone oxidoreductase (EC 1.8.5.3), encoded by phau:PH4a_00300 or prag:EKN56_15680 or yhi:D5F51_15400.
- HCN + H2S2O3 ⇌ Thiocyanate + H+ + Sulfite in the cytosol. thiosulfate:cyanide sulfurtranserase (EC 2.8.1.1), encoded by fgu:SD28_01075 or ipo:Ilyop_2771 or vfu:vfu_B00098 or mara:D0851_11880 or fbl:Fbal_0156 or vpa:VP2952.
- 3-phosphoadenylylsulfate + trdrd ⇌ Adenosine 3-5-bisphosphate + H+ + Sulfite + trdox in the cytosol. Phosphoadenylyl-Sulfate Reductase (Thioredoxin) (EC 1.8.4.8), encoded by vni:VIBNI_A3505.
- H2O + 3-phosphoadenylylsulfate → Phosphate + APS in the cytosol. 3'-Phospho-5'-Adenylyl Sulfate 3'-Phosphohydrolase (EC 3.1.3.7), encoded by vfl:AL536_21325.
- H2O + Homocysteine → NH3 + H+ + 2-Oxobutyrate + H2S in the cytosol. L-Homocysteine Hydrogen-Sulfide-Lyase (Deaminating; 2-Oxobutanoate-Forming) (EC 4.4.1.2), no gene assigned.
- 2 Cytochrome c3+ + H2S ⇌ S + 2 Cytochrome c2+ + H+ in the cytosol. hydrogen-sulfide:flavocytochrome c oxidoreductase (EC 1.8.2.3), encoded by tao:THIAE_02815 or mdn:JT25_000980.
- 5 H2O + 8 Cytochrome c3+ + H2S2O3 ⇌ 2 Sulfate + 11 H+ + 8 Cytochrome c2+ in the cytosol. rxn40040_c, no gene assigned.

Genes: phau:PH4a_00300, prag:EKN56_15680, yhi:D5F51_15400, fgu:SD28_01075, ipo:Ilyop_2771, vfu:vfu_B00098, mara:D0851_11880, fbl:Fbal_0156, vpa:VP2952, vni:VIBNI_A3505, tao:THIAE_02815, mdn:JT25_000980, vfl:AL536_21325